MapMan bin: Cytoskeleton organisation > nuclear dynamics
Species: Brassica oleracea
Database: MapMan bin assignment (PLAZA 5.0)
Identifier: 20.4
Parent bin: Cytoskeleton organisation
Child terms with annotated genes: Cytoskeleton organisation > nuclear dynamics > nuclear envelope to cytoskeleton bridging (4); Cytoskeleton organisation > nuclear dynamics > nuclear movement (11); Cytoskeleton organisation > nuclear dynamics > nuclear shape determination (17)

Cytoskeleton organisation > nuclear dynamics > nuclear envelope to cytoskeleton bridging (4):
BolC1t05779H, BolC1t05788H, BolC9t53126H, BolC5t34961H

Cytoskeleton organisation > nuclear dynamics > nuclear movement (11):
- BolC6t39336H
- BolC2t08623H
- BolC9t59927H
- BolC5t34394H
- BolC9t59374H
- BolC6t39341H
- BolC1t05361H
- BolC9t57600H
- BolC1t05117H
- BolC1t02168H
- BolC3t16901H

Cytoskeleton organisation > nuclear dynamics > nuclear shape determination (17):
BolC1t00742H, BolC1t01844H, BolC1t05662H, BolC2t08423H, BolC2t08598H, BolC3t18254H, BolC3t21109H, BolC5t29502H, BolC5t29759H, BolC5t30893H, BolC5t34803H, BolC6t38690H, BolC6t39131H, BolC6t39601H, BolC7t44681H, BolC9t53547H, BolC9t53964H
